RNA processing > organelle machinery > post-transcriptional gene expression regulation > plastidial mRNA processing factor (DG1)
Beta vulgaris, MapMan bin assignment (PLAZA 5.0)

Identifier: 16.11.5.11
Parent bin: RNA processing > organelle machinery > post-transcriptional gene expression regulation

Genes assigned to this bin (1):
- EL10Ac6g15614
